MapMan bin: Nucleotide metabolism > purines > ribonucleotide (RN) anabolism > N-succinyl 5-aminoimidazole-4-carboxamide RN synthase
Species: Zostera marina
Database: MapMan bin assignment (PLAZA 5.0)
Identifier: 6.1.1.7
Parent bin: Nucleotide metabolism > purines > ribonucleotide (RN) anabolism

Genes assigned to this bin (1):
- Zosma04g02320
